A KEGG organism pathway
Organism: Frankliniella occidentalis (western flower thrips) (Eukaryotes > Animals > Insects > other Insecta)
Genes are placed on KEGG's reference pathway by orthology. The organism may not use every step.

Reactions
  GM1 => GM2. GM1 + H2O <=> GM2 + D-Galactose (R06010, EC 3.2.1.23). Catalysed by beta-galactosidase: 113205150.
  GM2 => GM3. GM2 + H2O <=> GM3 + N-Acetyl-D-galactosamine (R06004, EC 3.2.1.52). Catalysed by hexosaminidase: Hexo1 (113205211), 113207947.

Other genes on the map
  113204354: acetyl-coenzyme A transporter 1 [K03372; EC 2.3.1.-]

This pathway is Glycosphingolipid biosynthesis - ganglio series - Frankliniella occidentalis (western flower thrips).
KEGG pathway foc00604
Class: Metabolism > Glycan biosynthesis and metabolism
